# Sphingolipid signaling pathway - Callithrix jacchus (white-tufted-ear marmoset)
KEGG pathway cjc04071
Organism: Callithrix jacchus (white-tufted-ear marmoset) (Eukaryotes > Animals > Mammals > Primates)
The steps and any description are KEGG's general ones. This genome's genes are matched to them by orthology.
Class: Environmental Information Processing > Signal transduction

Sphingomyelin (SM) and its metabolic products are now known to have second messenger functions in a variety of cellular signaling pathways. Particularly, the sphingolipid metabolites, ceramide (Cer) and sphingosine-1-phosphate (S1P), have emerged as a new class of potent bioactive molecules. Ceramide can be generated de novo or by hydrolysis of membrane sphingomyelin by sphingomyelinase (SMase). Ceramide is subsequently metabolized by ceramidase to generate sphingosine (Sph) which in turn produces S1P through phosphorylation by sphingosine kinases 1 and 2 (SphK1, 2). Both ceramide and S1P regulate cellular responses to stress, with generally opposing effects. S1P functions as a growth and survival factor, acting as a ligand for a family of G protein-coupled receptors, whereas ceramide activates intrinsic and extrinsic apoptotic pathways through receptor-independent mechanisms.

Interactions and regulation (reference wiring, genes placed by orthology)
- Key: -> activation, -| inhibition, => induced expression, =| repressed expression, --- binding, -+- dissociation, ..> indirect effect, -/- lost interaction, ... state change.
- TNF -> TNFRSF1A
- TNFRSF1A -> NSMAF; TRADD
- TRADD -> TRAF2
- TRAF2 -> SPHK2/SPHK1 (indirect effect)
- NSMAF -> SMPD2
- Peroxynitrite -> SMPD1 (indirect effect)
- Adenosine -> ADORA1 group (ADORA1, ADORA3, BDKRB2, OPRD1)
- ADORA1 group -> GNAI1/GNAI2/GNAI3
- GNAI1/GNAI2/GNAI3 -> PLCB2 group (PLCB2, PLCB3, PLCB1, PLCB4)
- PLCB2 group -> PRKCE (indirect effect)
- PRKCE -> SPHK2/SPHK1
- FCER1A/MS4A2/FCER1G --- FYN
- FYN -> GAB2
- GAB2 -> PIK3CB group (PIK3CB, PIK3CD, PIK3CA, PIK3R1, PIK3R2, PIK3R3)
- PIK3CB group -> Phosphatidylinositol-3,4,5-trisphosphate
- Phosphatidylinositol-3,4,5-trisphosphate -> PLD2/PLD1
- PLD2/PLD1 -> SPHK2/SPHK1
- N-Acylsphingosine -> CTSD; MAP3K5; PRKCZ; PPP2CB group (PPP2CB, PPP2CA, PPP2R1B, PPP2R1A, PPP2R2D, PPP2R2C, PPP2R2A, PPP2R2B, PPP2R3A, PPP2R3C, PPP2R3B, PPP2R5B, PPP2R5A, PPP2R5E, PPP2R5D, PPP2R5C, 128928017 [PPP2R3])
- MAP3K5 -> MAPK9/MAPK10/MAPK8; MAPK11 group (MAPK11, MAPK12, MAPK14, MAPK13)
- MAPK11 group -> BAX (indirect effect)
- MAPK11 group -| AKT2/AKT3/AKT1
- AKT2/AKT3/AKT1 -> BCL2
- BCL2 --- TP53
- MAPK9/MAPK10/MAPK8 -> BAX (indirect effect)
- CTSD -> BID (indirect effect)
- BID -> BAX
- PRKCZ -| AKT2/AKT3/AKT1
- PPP2CB group -| AKT2/AKT3/AKT1; BCL2 (dephosphorylation)
- KNG1 -> ADORA1 group
- MAPK1/MAPK3 -> SPHK2/SPHK1
- Sphingosine 1-phosphate -> S1PR1; S1PR2; S1PR3; S1PR5
- S1PR2 -> GNAI1/GNAI2/GNAI3; GNAQ; GNA12/GNA13
- GNAI1/GNAI2/GNAI3 -> HRAS group (HRAS, KRAS, NRAS, 108591807 [NRAS]); PIK3CB group
- HRAS group -> RAF1
- RAF1 -> MAP2K1/MAP2K2 (phosphorylation)
- MAP2K1/MAP2K2 -> MAPK1/MAPK3 (phosphorylation)
- PIK3CB group -> RAC1 group (RAC1, RAC2, RAC3, 100895294 [RAC1])
- Phosphatidylinositol-3,4,5-trisphosphate -> PDPK1
- PDPK1 -> AKT2/AKT3/AKT1
- AKT2/AKT3/AKT1 -> NOS3 (phosphorylation)
- NOS3 -> Nitric oxide
- PLCB2 group -> D-myo-Inositol 1,4,5-trisphosphate; Diacylglycerol
- Diacylglycerol -> PRKCA/PRKCB/PRKCG
- GNAQ -> PLCB2 group
- GNA12/GNA13 -> RHOA/100404129 [RHOA]
- RHOA/100404129 [RHOA] -> ROCK1/ROCK2
- ROCK1/ROCK2 -> PTEN; NFKB1/RELA
- S1PR1 -> GNAI1/GNAI2/GNAI3
- S1PR5 -> GNAI1/GNAI2/GNAI3; GNA12/GNA13
- S1PR3 -> GNAI1/GNAI2/GNAI3; GNAQ; GNA12/GNA13

Genes
- SPTLC1 (100394661): serine palmitoyltransferase 1 [K00654; EC 2.3.1.50]
- SPTLC2 (100403226): serine palmitoyltransferase 2 [K00654; EC 2.3.1.50]
- SPTLC3 (100404513): serine palmitoyltransferase 3 isoform X1 [K00654; EC 2.3.1.50]
- PIK3CB (100391655): phosphatidylinositol 4,5-bisphosphate 3-kinase catalytic subunit beta isoform isoform X2 [K00922; EC 2.7.1.153]
- PIK3CD (100398849): phosphatidylinositol 4,5-bisphosphate 3-kinase catalytic subunit delta isoform isoform X1 [K00922; EC 2.7.1.153]
- PIK3CA (100403494): phosphatidylinositol 4,5-bisphosphate 3-kinase catalytic subunit alpha isoform [K00922; EC 2.7.1.153]
- PTEN (100393460): phosphatidylinositol 3,4,5-trisphosphate 3-phosphatase and dual-specificity protein phosphatase PTEN [K01110; EC 3.1.3.16, 3.1.3.48, 3.1.3.67]
- PLD2 (100391217): phospholipase D2 isoform X1 [K01115; EC 3.1.4.4]
- PLD1 (100397093): phospholipase D1 isoform X1 [K01115; EC 3.1.4.4]
- CTSD (100397061): cathepsin D [K01379; EC 3.4.23.5]
- ACER1 (100411393): alkaline ceramidase 1 [K01441; EC 3.5.1.23]
- ACER2 (100413010): alkaline ceramidase 2 [K01441; EC 3.5.1.23]
- SGPL1 (100403731): sphingosine-1-phosphate lyase 1 [K01634; EC 4.1.2.27]
- BAX (100391322): apoptosis regulator BAX isoform X1 [K02159]
- BCL2 (100408947): apoptosis regulator Bcl-2 [K02161]
- NFKB1 (100415321): nuclear factor NF-kappa-B p105 subunit isoform X1 [K02580]
- PIK3R1 (100392639): phosphatidylinositol 3-kinase regulatory subunit alpha isoform X2 [K02649]
- PIK3R2 (100406689): phosphatidylinositol 3-kinase regulatory subunit beta [K02649]
- PIK3R3 (100414659): phosphatidylinositol 3-kinase regulatory subunit gamma isoform X2 [K02649]
- PRKCA (100391814): protein kinase C alpha type [K02677; EC 2.7.11.13]
- HRAS (100406017): GTPase HRas [K02833]
- TNF (100397484): tumor necrosis factor [K03156]
- TNFRSF1A (100397418): tumor necrosis factor receptor superfamily member 1A isoform X1 [K03158]
- TRADD (100401347): tumor necrosis factor receptor type 1-associated DEATH domain protein isoform X3 [K03171]
- TRAF2 (100404226): TNF receptor-associated factor 2 [K03173; EC 2.3.2.27]
- PPP2R1B (100408674): serine/threonine-protein phosphatase 2A 65 kDa regulatory subunit A beta isoform isoform X3 [K03456]
- PPP2R1A (100413664): serine/threonine-protein phosphatase 2A 65 kDa regulatory subunit A alpha isoform [K03456]
- KNG1 (100405422): kininogen-1 [K03898]
- BDKRB2 (100399591): B2 bradykinin receptor [K03916]
- OPRD1 (100401645): delta-type opioid receptor [K04213]
- ADORA1 (100394821): adenosine receptor A1 isoform X1 [K04265]
- ADORA3 (100392449): adenosine receptor A3 [K04268]
- S1PR1 (100413093): sphingosine 1-phosphate receptor 1 [K04288]
- S1PR3 (100404215): sphingosine 1-phosphate receptor 3 [K04290]
- S1PR2 (100392405): sphingosine 1-phosphate receptor 2 [K04292]
- S1PR5 (100405953): sphingosine 1-phosphate receptor 5 [K04295]
- GNA12 (100387912): guanine nucleotide-binding protein subunit alpha-12 [K04346]
- PPP2R2D (100385385): serine/threonine-protein phosphatase 2A 55 kDa regulatory subunit B delta isoform isoform X1 [K04354]
- PPP2R2C (100386371): protein phosphatase 2, regulatory subunit B, gamma isoform X3 [K04354]
- PPP2R2A (100407485): serine/threonine-protein phosphatase 2A 55 kDa regulatory subunit B alpha isoform isoform X3 [K04354]
- PPP2R2B (100407627): serine/threonine-protein phosphatase 2A 55 kDa regulatory subunit B beta isoform isoform X6 [K04354]
- RAF1 (100415300): RAF proto-oncogene serine/threonine-protein kinase isoform X1 [K04366; EC 2.7.11.1]
- MAP2K1 (100387394): dual specificity mitogen-activated protein kinase kinase 1 isoform X1 [K04368; EC 2.7.12.2]
- MAP2K2 (100393991): dual specificity mitogen-activated protein kinase kinase 2 [K04369; EC 2.7.12.2]
- MAPK1 (100400700): mitogen-activated protein kinase 1 [K04371; EC 2.7.11.24]
- MAPK3 (100404815): mitogen-activated protein kinase 3 [K04371; EC 2.7.11.24]
- PPP2CB (100395261): serine/threonine-protein phosphatase 2A catalytic subunit beta isoform [K04382; EC 3.1.3.16]
- PPP2CA (100398536): serine/threonine-protein phosphatase 2A catalytic subunit alpha isoform [K04382; EC 3.1.3.16]
- RAC1 (100404109): ras-related C3 botulinum toxin substrate 1 isoform X1 [K04392]
- 100895294: LOW QUALITY PROTEIN: ras-related C3 botulinum toxin substrate 1-like [K04392]
- MAP3K5 (100406322): mitogen-activated protein kinase kinase kinase 5 isoform X2 [K04426; EC 2.7.11.25]
- MAPK9 (100387686): mitogen-activated protein kinase 9 isoform X1 [K04440; EC 2.7.11.24]
- MAPK10 (100390109): mitogen-activated protein kinase 10 isoform X7 [K04440; EC 2.7.11.24]
- MAPK8 (100392721): mitogen-activated protein kinase 8 isoform X1 [K04440; EC 2.7.11.24]
- MAPK11 (100396611): mitogen-activated protein kinase 11 [K04441; EC 2.7.11.24]
- MAPK12 (100396967): mitogen-activated protein kinase 12 [K04441; EC 2.7.11.24]
- MAPK14 (100404377): mitogen-activated protein kinase 14 isoform X2 [K04441; EC 2.7.11.24]
- MAPK13 (100405093): mitogen-activated protein kinase 13 isoform X1 [K04441; EC 2.7.11.24]
- TP53 (100415710): cellular tumor antigen p53 isoform X1 [K04451]
- AKT2 (100388080): RAC-beta serine/threonine-protein kinase isoform X1 [K04456; EC 2.7.11.1]
- AKT3 (100399039): RAC-gamma serine/threonine-protein kinase isoform X6 [K04456; EC 2.7.11.1]
- AKT1 (100404447): RAC-alpha serine/threonine-protein kinase isoform X1 [K04456; EC 2.7.11.1]
- RHOA (100393236): transforming protein RhoA [K04513]
- 100404129: transforming protein RhoA-like [K04513]
- ROCK1 (100394652): rho-associated protein kinase 1 isoform X1 [K04514; EC 2.7.11.39]
- GNAI1 (100388113): guanine nucleotide-binding protein G(i) subunit alpha-1 [K04630]
- GNAI2 (100404474): guanine nucleotide-binding protein G(i) subunit alpha-2 isoform X1 [K04630]
- GNAI3 (100405745): guanine nucleotide-binding protein G(i) subunit alpha-3 isoform X1 [K04630]
- GNAQ (100403006): guanine nucleotide-binding protein G(q) subunit alpha isoform X2 [K04634]
- GNA13 (100394016): guanine nucleotide-binding protein subunit alpha-13 isoform X1 [K04639]
- CERS1 (103789832): ceramide synthase 1 isoform X1 [K04710; EC 2.3.1.299]
- 100386229: LOW QUALITY PROTEIN: sphingolipid delta(4)-desaturase\/C4-monooxygenase DES2-like [K04712; EC 1.14.19.17, 1.14.18.5]
- DEGS1 (100404123): sphingolipid delta(4)-desaturase DES1 [K04712; EC 1.14.19.17, 1.14.18.5]
- DEGS2 (100409287): sphingolipid delta(4)-desaturase\/C4-monooxygenase DES2 isoform X2 [K04712; EC 1.14.19.17, 1.14.18.5]
- SGMS1 (100391389): phosphatidylcholine:ceramide cholinephosphotransferase 1 [K04714; EC 2.7.8.27, 2.7.8.48, 3.1.4.62]
- SGMS2 (100400486): phosphatidylcholine:ceramide cholinephosphotransferase 2 [K04714; EC 2.7.8.27, 2.7.8.48, 3.1.4.62]
- SGPP1 (100414910): sphingosine-1-phosphate phosphatase 1 [K04716; EC 3.1.3.114]
- SGPP2 (100407081): sphingosine-1-phosphate phosphatase 2 isoform X1 [K04717; EC 3.1.3.114]
- SPHK2 (100387720): sphingosine kinase 2 isoform X1 [K04718; EC 2.7.1.91]
- SPHK1 (100406587): sphingosine kinase 1 [K04718; EC 2.7.1.91]
- BID (100403496): BH3-interacting domain death agonist isoform X2 [K04726]
- RELA (100388493): transcription factor p65 isoform X1 [K04735]
- ABCC1 (100391747): multidrug resistance-associated protein 1 isoform X1 [K05665; EC 7.6.2.3]
- FYN (100391434): tyrosine-protein kinase Fyn isoform X1 [K05703; EC 2.7.10.2]
- PLCB2 (100386921): 1-phosphatidylinositol 4,5-bisphosphate phosphodiesterase beta-2 isoform X1 [K05858; EC 3.1.4.11]
- PLCB3 (100400803): 1-phosphatidylinositol 4,5-bisphosphate phosphodiesterase beta-3 isoform X1 [K05858; EC 3.1.4.11]
- PLCB1 (100409716): 1-phosphatidylinositol 4,5-bisphosphate phosphodiesterase beta-1 isoform X1 [K05858; EC 3.1.4.11]
- PLCB4 (100410075): 1-phosphatidylinositol 4,5-bisphosphate phosphodiesterase beta-4 isoform X3 [K05858; EC 3.1.4.11]
- PDPK1 (100389944): 3-phosphoinositide-dependent protein kinase 1 isoform X4 [K06276; EC 2.7.11.1]
- KRAS (118144179): GTPase KRas isoform X2 [K07827]
- NRAS (100414782): GTPase NRas isoform X2 [K07828]
- 108591807: GTPase NRas-like [K07828]
- RAC2 (100395636): ras-related C3 botulinum toxin substrate 2 [K07860]
- RAC3 (100400756): ras-related C3 botulinum toxin substrate 3 isoform X1 [K07861]
- FCER1G (100415678): high affinity immunoglobulin epsilon receptor subunit gamma [K07983]
- FCER1A (100398082): high affinity immunoglobulin epsilon receptor subunit alpha [K08089]
- MS4A2 (100402038): high affinity immunoglobulin epsilon receptor subunit beta [K08090]
- GAB2 (100408076): GRB2-associated-binding protein 2 isoform X1 [K08091]
- PPP2R3A (100398540): serine/threonine-protein phosphatase 2A regulatory subunit B'' subunit alpha isoform X1 [K11583]
- PPP2R3C (100399834): serine/threonine-protein phosphatase 2A regulatory subunit B'' subunit gamma isoform X1 [K11583]
- PPP2R3B (100404394): serine/threonine-protein phosphatase 2A regulatory subunit B'' subunit beta isoform X1 [K11583]
- 128928017: serine/threonine-protein phosphatase 2A regulatory subunit B'' subunit beta isoform X1 [K11583]
- PPP2R5B (100407360): serine/threonine-protein phosphatase 2A 56 kDa regulatory subunit beta isoform isoform X1 [K11584]
- PPP2R5A (100411858): serine/threonine-protein phosphatase 2A 56 kDa regulatory subunit alpha isoform isoform X1 [K11584]
- PPP2R5E (100413827): serine/threonine-protein phosphatase 2A 56 kDa regulatory subunit epsilon isoform isoform X1 [K11584]
- PPP2R5D (100414007): serine/threonine-protein phosphatase 2A 56 kDa regulatory subunit delta isoform [K11584]
- PPP2R5C (100415024): serine/threonine-protein phosphatase 2A 56 kDa regulatory subunit gamma isoform [K11584]
- ASAH1 (100409902): acid ceramidase isoform X2 [K12348; EC 3.5.1.23]
- ASAH2 (100390425): neutral ceramidase isoform X3 [K12349; EC 3.5.1.23]
- SMPD1 (100400920): sphingomyelin phosphodiesterase isoform X1 [K12350; EC 3.1.4.12]
- SMPD2 (100394711): sphingomyelin phosphodiesterase 2 isoform X3 [K12351; EC 3.1.4.12]
- NOS3 (100405019): nitric oxide synthase, endothelial isoform X1 [K13242; EC 1.14.13.39]
- ROCK2 (100408337): rho-associated protein kinase 2 isoform X1 [K17388; EC 2.7.11.39]
- PRKCE (100388620): protein kinase C epsilon type isoform X1 [K18050; EC 2.7.11.13]
- PRKCZ (100394749): protein kinase C zeta type isoform X2 [K18952; EC 2.7.11.13]
- NSMAF (100399380): factor associated with neutral sphingomyelinase activation [K18953]
- PRKCB (100410136): protein kinase C beta type isoform X1 [K19662; EC 2.7.11.13]
- PRKCG (100404028): protein kinase C gamma type isoform X1 [K19663; EC 2.7.11.13]
- CERS5 (100400191): ceramide synthase 5 isoform X1 [K23727; EC 2.3.1.291]
- CERS6 (100406593): ceramide synthase 6 isoform X1 [K23727; EC 2.3.1.291]
- CERS2 (100412093): ceramide synthase 2 isoform X3 [K24621; EC 2.3.1.297]
- CERS4 (100414013): ceramide synthase 4 isoform X1 [K24621; EC 2.3.1.297]
- CERS3 (100406591): ceramide synthase 3 isoform X3 [K24622; EC 2.3.1.297, 2.3.1.298]
- SPTSSA (100391489): serine palmitoyltransferase small subunit [K26384]
- SPTSSB (108587686): serine palmitoyltransferase small subunit [K26384]
